KDO(2)-lipid A biosynthesis in Microbulbifer donghaiensis

Class: Glycolipid biosynthesis. Proteins placed by automatic annotation (unreviewed entries).

Sub-pathway: KDO(2)-lipid A from CMP-3-deoxy-D-manno-octulosonate and lipid IV(A)
Step 3 of 4: Kdo2-lipid IVA acyltransferase (EC 2.3.1.241). Genes: lpxL (SAMN04487965_2283, A0A1M5CRP2)
  an alpha-Kdo-(2->4)-alpha-Kdo-(2->6)-lipid IVA + a fatty acyl-[ACP] = an alpha-Kdo-(2->4)-alpha-Kdo-(2->6)-(acyl)-lipid IVA + holo-[ACP] [RHEA:69396]

Not placed at a step:
Other members. Genes: acpP (SAMN04487965_0353, A0A1M4V8H7)
